Organism: Solanum tuberosum
Source: MapMan bin assignment (Mercator4 v7, UniTato)

Genes assigned to this bin (11):
Soltu.DM.10G025890, Soltu.DM.02G013370, Soltu.DM.02G013350, Soltu.DM.02G021660, Soltu.DM.10G008960, Soltu.DM.12G029000, Soltu.DM.12G004030, Soltu.DM.02G004690, Soltu.DM.08G023750, Soltu.DM.08G023740, Soltu.DM.11G006920

MapMan bin: Solute transport > carrier-mediated transport > APC-type transporter superfamily > APC-type transporter activities > cationic amino acid transporter *(CAT)
Identifier: 24.2.3.5.2
Parent bin: Solute transport > carrier-mediated transport > APC-type transporter superfamily > APC-type transporter activities
